Glycolysis in Probosciger aterrimus

Class: Carbohydrate degradation. Proteins placed by automatic annotation (unreviewed entries).

Sub-pathway: D-glyceraldehyde 3-phosphate and glycerone phosphate from D-glucose
Step 1 of 4: hexokinase (EC 2.7.1.1); glucokinase (EC 2.7.1.2). Genes: Hk1_1 (PROATE_R07258, A0A7K5EYW9)
  D-glucose + ATP = D-glucose 6-phosphate + ADP + H(+) [RHEA:17825]
  a D-hexose + ATP = a D-hexose 6-phosphate + ADP + H(+) [RHEA:22740]
Step 1 of 4: hexokinase (EC 2.7.1.1); glucokinase (EC 2.7.1.2). Genes: Hk1_0 (PROATE_R07253, A0A7K5EZ44), Hk2 (PROATE_R07971, A0A7K5FWU8)
  D-glucose + ATP = D-glucose 6-phosphate + ADP + H(+) [RHEA:17825]
  a D-hexose + ATP = a D-hexose 6-phosphate + ADP + H(+) [RHEA:22740]
  D-fructose + ATP = D-fructose 6-phosphate + ADP + H(+) [RHEA:16125]
Step 1 of 4: hexokinase (EC 2.7.1.1); glucokinase (EC 2.7.1.2); mannokinase (EC 2.7.1.7). Genes: Hk3 (PROATE_R04558, A0A7K5F7Y3), Gck (PROATE_R06836, A0A7K5FZH7)
  D-glucose + ATP = D-glucose 6-phosphate + ADP + H(+) [RHEA:17825]
  a D-hexose + ATP = a D-hexose 6-phosphate + ADP + H(+) [RHEA:22740]
  D-fructose + ATP = D-fructose 6-phosphate + ADP + H(+) [RHEA:16125]
  D-mannose + ATP = D-mannose 6-phosphate + ADP + H(+) [RHEA:11028]
Step 2 of 4: glucose-6-phosphate isomerase (EC 5.3.1.9). Genes: Gpi (PROATE_R10065, A0A7K5FAZ8)
  alpha-D-glucose 6-phosphate = beta-D-fructose 6-phosphate [RHEA:11816]
Step 3 of 4: 6-phosphofructokinase (EC 2.7.1.11). Genes: Pfkl (PROATE_R10329, A0A7K5F7E7), Pfkm (PROATE_R11644, A0A7K5F9E5), Pfkp (PROATE_R11276, A0A7K5FW91)
  beta-D-fructose 6-phosphate + ATP = beta-D-fructose 1,6-bisphosphate + ADP + H(+) [RHEA:16109]
Step 4 of 4: fructose-bisphosphate aldolase (EC 4.1.2.13). Genes: Aldoc (PROATE_R11695, A0A7K5EXF4), Aldob (PROATE_R04964, A0A7K5FQS0), Aldoa (PROATE_R05448, A0A7K5G161)
  beta-D-fructose 1,6-bisphosphate = D-glyceraldehyde 3-phosphate + dihydroxyacetone phosphate [RHEA:14729]

Sub-pathway: D-glyceraldehyde 3-phosphate from glycerone phosphate
Step 1 of 1: triose-phosphate isomerase (EC 5.3.1.1); methylglyoxal synthase (EC 4.2.3.3). Genes: Tpi1 (PROATE_R08097, A0A7K5G064)
  D-glyceraldehyde 3-phosphate = dihydroxyacetone phosphate [RHEA:18585]
  dihydroxyacetone phosphate = methylglyoxal + phosphate [RHEA:17937]

Sub-pathway: pyruvate from D-glyceraldehyde 3-phosphate
Step 1 of 5: glyceraldehyde-3-phosphate dehydrogenase (phosphorylating) (EC 1.2.1.12); glyceraldehyde-3-phosphate dehydrogenase (NAD(P)(+)) (phosphorylating) (EC 1.2.1.59). Genes: Gapdh (PROATE_R03398, A0A7K5FPY6)
  D-glyceraldehyde 3-phosphate + phosphate + NAD(+) = (2R)-3-phospho-glyceroyl phosphate + NADH + H(+) [RHEA:10300]
  S-nitroso-L-cysteinyl-[GAPDH] + L-cysteinyl-[protein] = L-cysteinyl-[GAPDH] + S-nitroso-L-cysteinyl-[protein] [RHEA:66684]
Step 2 of 5: phosphoglycerate kinase (EC 2.7.2.3). Genes: Pgk (PROATE_R11953, A0A7K5F3C6)
  (2R)-3-phosphoglycerate + ATP = (2R)-3-phospho-glyceroyl phosphate + ADP [RHEA:14801]
Step 4 of 5: phosphopyruvate hydratase (EC 4.2.1.11). Genes: Eno4 (PROATE_R02191, A0A7K5F5I8), Eno1 (PROATE_R03441, A0A7K5FQ48)
  (2R)-2-phosphoglycerate = phosphoenolpyruvate + H2O [RHEA:10164]
Step 5 of 5: pyruvate kinase (EC 2.7.1.40). Genes: Pkm (PROATE_R02604, A0A7K5FTL2)
  pyruvate + ATP = phosphoenolpyruvate + ADP + H(+) [RHEA:18157]

Not placed at a step:
Other members. Genes: Eno2 (PROATE_R13438, A0A7K5FLU3)
